A KEGG organism pathway
Organism: Chlamydia caviae (Prokaryotes > Bacteria > Chlamydiota > Chlamydia)
The steps and any description are KEGG's general ones. This genome's genes are matched to them by orthology.

[Reaction sequence 1]
Step 1: Pyruvate + Thiamin diphosphate => 2-(alpha-Hydroxyethyl)thiamine diphosphate. Pyruvate + Thiamin diphosphate <=> 2-(alpha-Hydroxyethyl)thiamine diphosphate + CO2 (R00014, EC 1.2.4.1). Catalysed by pyruvate dehydrogenase E1 component subunit alpha: pdhA (CCA_00478); pyruvate dehydrogenase E1 component subunit beta: pdhB (CCA_00477).
Step 2: 2-(alpha-Hydroxyethyl)thiamine diphosphate + Enzyme N6-(lipoyl)lysine <=> [Dihydrolipoyllysine-residue acetyltransferase] S-acetyldihydrolipoyllysine + Thiamin diphosphate (R03270, EC 1.2.4.1). Catalysed by pyruvate dehydrogenase E1 component subunit alpha: pdhA; pyruvate dehydrogenase E1 component subunit beta: pdhB.
Step 3: [Dihydrolipoyllysine-residue acetyltransferase] S-acetyldihydrolipoyllysine => Acetyl-CoA + Enzyme N6-(dihydrolipoyl)lysine. Acetyl-CoA + Enzyme N6-(dihydrolipoyl)lysine <=> CoA + [Dihydrolipoyllysine-residue acetyltransferase] S-acetyldihydrolipoyllysine (R02569, EC 2.3.1.12). Catalysed by pyruvate dehydrogenase E2 component (dihydrolipoyllysine-residue acetyltransferase): pdhC (CCA_00476).
* Alternative to steps 1-3: Pyruvate => Acetyl-CoA. Pyruvate + CoA + NAD+ <=> Acetyl-CoA + CO2 + NADH + H+ (R00209, EC 1.2.1.104). Catalysed by pyruvate dehydrogenase E1 component subunit alpha: pdhA; pyruvate dehydrogenase E1 component subunit beta: pdhB; dihydrolipoyl dehydrogenase: CCA_00933; pyruvate dehydrogenase E2 component (dihydrolipoyllysine-residue acetyltransferase): pdhC.
Step 4: Enzyme N6-(dihydrolipoyl)lysine <=> Enzyme N6-(lipoyl)lysine. Enzyme N6-(dihydrolipoyl)lysine + NAD+ <=> Enzyme N6-(lipoyl)lysine + NADH + H+ (R07618, EC 1.8.1.4). Catalysed by dihydrolipoyl dehydrogenase: CCA_00933.

[Reaction sequence 2 (genes listed for only part of it)]
Step 1: Octanoyl-[acp] => [Lipoyl-carrier protein E2]-N6-octanoyl-L-lysine. Reaction R12427. No gene is listed for this step.
Step 2: [Lipoyl-carrier protein E2]-N6-octanoyl-L-lysine => Enzyme N6-(dihydrolipoyl)lysine. [Lipoyl-carrier protein E2]-N6-octanoyl-L-lysine + [Fe-S] cluster scaffold protein carrying a [4Fe-4S]2+ cluster + 2 S-Adenosyl-L-methionine + 2 Reduced [2Fe-2S] ferredoxin + 8 H+ <=> Enzyme N6-(dihydrolipoyl)lysine + [Fe-S] cluster scaffold protein + 2 Hydrogen sulfide + 4 Fe2+ + 2 L-Methionine + 2 5'-Deoxyadenosine + 2 Oxidized [2Fe-2S] ferredoxin (R12423, EC 2.8.1.8). Catalysed by lipoyl synthase: lipA (CCA_00934).
Step 3: From the substrate of step 1: Octanoyl-[acp] => [Glycine cleavage system H]-N6-octanoyl-L-lysine. Reaction R12428. No gene is listed for this step.
Step 4: [Glycine cleavage system H]-N6-octanoyl-L-lysine => Dihydrolipoylprotein. [Glycine cleavage system H]-N6-octanoyl-L-lysine + [Fe-S] cluster scaffold protein carrying a [4Fe-4S]2+ cluster + 2 S-Adenosyl-L-methionine + 2 Reduced [2Fe-2S] ferredoxin + 8 H+ <=> Dihydrolipoylprotein + [Fe-S] cluster scaffold protein + 2 Hydrogen sulfide + 4 Fe2+ + 2 L-Methionine + 2 5'-Deoxyadenosine + 2 Oxidized [2Fe-2S] ferredoxin (R12424, EC 2.8.1.8). Catalysed by lipoyl synthase: lipA.

[Further reactions]
* Dihydrolipoylprotein <=> Lipoylprotein. Dihydrolipoylprotein + NAD+ <=> Lipoylprotein + NADH + H+ (R03815, EC 1.8.1.4). Catalysed by dihydrolipoyl dehydrogenase: CCA_00933.
* 2-Oxoglutarate + Thiamin diphosphate => 3-Carboxy-1-hydroxypropyl-ThPP. 2-Oxoglutarate + Thiamin diphosphate <=> 3-Carboxy-1-hydroxypropyl-ThPP + CO2 (R00621, EC 1.2.4.2). Catalysed by 2-oxoglutarate dehydrogenase E1 component: sucA (CCA_00420).
* 3-Carboxy-1-hydroxypropyl-ThPP + Enzyme N6-(lipoyl)lysine <=> [Dihydrolipoyllysine-residue succinyltransferase] S-succinyldihydrolipoyllysine + Thiamin diphosphate (R03316, EC 1.2.4.2). Catalysed by 2-oxoglutarate dehydrogenase E1 component: sucA.
* Links Thiamin diphosphate + 3-Methyl-2-oxobutanoic acid and 2-Methyl-1-hydroxypropyl-ThPP. 3-Methyl-2-oxobutanoic acid + Thiamin diphosphate <=> 2-Methyl-1-hydroxypropyl-ThPP + CO2 (R07599, EC 1.2.4.4). Catalysed by 2-oxoisovalerate dehydrogenase E1 component: pdhA_pdhB (CCA_00324).
* Links 2-Methyl-1-hydroxypropyl-ThPP + Enzyme N6-(lipoyl)lysine and Thiamin diphosphate + [Dihydrolipoyllysine-residue (2-methylpropanoyl)transferase] S-(2-methylpropanoyl)dihydrolipoyllysine. 2-Methyl-1-hydroxypropyl-ThPP + Enzyme N6-(lipoyl)lysine <=> [Dihydrolipoyllysine-residue (2-methylpropanoyl)transferase] S-(2-methylpropanoyl)dihydrolipoyllysine + Thiamin diphosphate (R07600, EC 1.2.4.4). Catalysed by 2-oxoisovalerate dehydrogenase E1 component: pdhA_pdhB.
* Links Thiamin diphosphate + 4-Methyl-2-oxopentanoate and 3-Methyl-1-hydroxybutyl-ThPP. 4-Methyl-2-oxopentanoate + Thiamin diphosphate <=> 3-Methyl-1-hydroxybutyl-ThPP + CO2 (R07601, EC 1.2.4.4). Catalysed by 2-oxoisovalerate dehydrogenase E1 component: pdhA_pdhB.
* Links 3-Methyl-1-hydroxybutyl-ThPP + Enzyme N6-(lipoyl)lysine and Thiamin diphosphate + [Dihydrolipoyllysine-residue (2-methylpropanoyl)transferase] S-(3-methylbutanoyl)dihydrolipoyllysine. 3-Methyl-1-hydroxybutyl-ThPP + Enzyme N6-(lipoyl)lysine <=> [Dihydrolipoyllysine-residue (2-methylpropanoyl)transferase] S-(3-methylbutanoyl)dihydrolipoyllysine + Thiamin diphosphate (R07602, EC 1.2.4.4). Catalysed by 2-oxoisovalerate dehydrogenase E1 component: pdhA_pdhB.
* Links Thiamin diphosphate + (S)-3-Methyl-2-oxopentanoic acid and 2-Methyl-1-hydroxybutyl-ThPP. (S)-3-Methyl-2-oxopentanoic acid + Thiamin diphosphate <=> 2-Methyl-1-hydroxybutyl-ThPP + CO2 (R07603, EC 1.2.4.4). Catalysed by 2-oxoisovalerate dehydrogenase E1 component: pdhA_pdhB.
* Links 2-Methyl-1-hydroxybutyl-ThPP + Enzyme N6-(lipoyl)lysine and Thiamin diphosphate + [Dihydrolipoyllysine-residue (2-methylpropanoyl)transferase] S-(2-methylbutanoyl)dihydrolipoyllysine. 2-Methyl-1-hydroxybutyl-ThPP + Enzyme N6-(lipoyl)lysine <=> [Dihydrolipoyllysine-residue (2-methylpropanoyl)transferase] S-(2-methylbutanoyl)dihydrolipoyllysine + Thiamin diphosphate (R07604, EC 1.2.4.4). Catalysed by 2-oxoisovalerate dehydrogenase E1 component: pdhA_pdhB.
* [Dihydrolipoyllysine-residue succinyltransferase] S-glutaryldihydrolipoyllysine => Enzyme N6-(dihydrolipoyl)lysine + Glutaryl-CoA. Glutaryl-CoA + Enzyme N6-(dihydrolipoyl)lysine <=> CoA + [Dihydrolipoyllysine-residue succinyltransferase] S-glutaryldihydrolipoyllysine (R02571, EC 2.3.1.61). Catalysed by 2-oxoglutarate dehydrogenase E2 component (dihydrolipoamide succinyltransferase): CCA_00218, sucB (CCA_00421).
* [Dihydrolipoyllysine-residue succinyltransferase] S-succinyldihydrolipoyllysine => Succinyl-CoA + Enzyme N6-(dihydrolipoyl)lysine. Succinyl-CoA + Enzyme N6-(dihydrolipoyl)lysine <=> CoA + [Dihydrolipoyllysine-residue succinyltransferase] S-succinyldihydrolipoyllysine (R02570, EC 2.3.1.61). Catalysed by 2-oxoglutarate dehydrogenase E2 component (dihydrolipoamide succinyltransferase): CCA_00218, sucB.
* (R)-Lipoate => Lipoyl-AMP. ATP + (R)-Lipoate <=> Diphosphate + Lipoyl-AMP (R07770, EC 6.3.1.20). Catalysed by lipoate---protein ligase: CCA_00122, CCA_00356.
* Octanoic acid => [Lipoyl-carrier protein E2]-N6-octanoyl-L-lysine. ATP + Octanoic acid + Lipoyl-carrier protein E2 <=> [Lipoyl-carrier protein E2]-N6-octanoyl-L-lysine + AMP + Diphosphate (R12429, EC 6.3.1.20). Catalysed by lipoate---protein ligase: CCA_00122, CCA_00356.
* (R)-Lipoate => Lipoylprotein. ATP + (R)-Lipoate + Glycine cleavage system H <=> Lipoylprotein + AMP + Diphosphate (R12433, EC 6.3.1.20). Catalysed by lipoate---protein ligase: CCA_00122, CCA_00356.
* Dihydrolipoate => Dihydrolipoyl-AMP. ATP + Dihydrolipoate <=> Dihydrolipoyl-AMP + Diphosphate (R12434). Catalysed by lipoate---protein ligase: CCA_00122, CCA_00356.
* (R)-Lipoate => Enzyme N6-(lipoyl)lysine. ATP + (R)-Lipoate + Lipoyl-carrier protein E2 <=> Enzyme N6-(lipoyl)lysine + AMP + Diphosphate (R12449, EC 6.3.1.20). Catalysed by lipoate---protein ligase: CCA_00122, CCA_00356.

[Other genes on the map]
* CCA_00359: glycine cleavage system H protein [K02437]

The pathway described above: Lipoic acid metabolism - Chlamydia caviae
KEGG pathway cca00785
Class: Metabolism > Metabolism of cofactors and vitamins

[Modules complete in this genome]
* Pyruvate oxidation, pyruvate => acetyl-CoA (M00307)
